# Carbapenem biosynthesis - Paenibacillus urinalis
KEGG pathway pui00332
Organism: Paenibacillus urinalis (Prokaryotes > Bacteria > Bacilli > Paenibacillus)
Derived from the reference map by orthology, which does not show that the pathway is active here.
Class: Metabolism > Biosynthesis of other secondary metabolites

Carbapenems are broad-spectrum beta-lactam antibiotics, which are often considered as the antibiotics of last resort. A naturally occurring carbapenem, thienamycin, was first discovered in Streptomyces cattleya. This diagram shows how a simple carbapenem, carbapenem-3-carboxylate, is synthesized from malonyl-CoA and pyrroline-5-carboxylate. For structurally complex carbapenems, such as thienamycin, olivanic acid, epi-thienamycin and carbapenems of the OA-6129 group, uncertainty remains about the mechanism and timing for the inversion of the C-5 carbapenam bridgehead, the desaturation of the C-2/C-3 bond and the attachment of the C-2 and C-6 side chains.

Reactions:
* L-Glutamate => L-Glutamyl 5-phosphate. ATP + L-Glutamate <=> ADP + L-Glutamyl 5-phosphate (R00239, EC 2.7.2.11). Catalysed by glutamate 5-kinase: proB (PUW25_16630).
* L-Glutamyl 5-phosphate => L-Glutamate 5-semialdehyde. L-Glutamate 5-semialdehyde + Orthophosphate + NADP+ <=> L-Glutamyl 5-phosphate + NADPH + H+ (R03313, EC 1.2.1.41). Catalysed by glutamate-5-semialdehyde dehydrogenase: PUW25_16635.
